L-proline degradation into L-glutamate in Phytomonospora endophytica

Class: Amino-acid degradation. Proteins placed by automatic annotation (unreviewed entries).

Sub-pathway: L-glutamate from L-proline
Step 1 of 2: proline dehydrogenase (EC 1.5.5.2). Genes: HNR73_004123 (A0A841FK64)
  L-proline + a quinone = (S)-1-pyrroline-5-carboxylate + a quinol + H(+) [RHEA:23784]
Step 2 of 2: L-glutamate gamma-semialdehyde dehydrogenase (EC 1.2.1.88). Genes: HNR73_007553 (A0A841FUH2)
  L-glutamate 5-semialdehyde + NAD(+) + H2O = L-glutamate + NADH + 2 H(+) [RHEA:30235]
